AGORA2 Lactobacillus buchneri CD034: N-glycan degradation
Organism: Lactobacillus buchneri CD034
6 reactions and 8 genes.
Reactions are grouped by the subsystem they have in other AGORA2 strains.

- alpha-L-Fucoside + Water <-> L-fucose + alcohol in the cytoplasm. alpha-L-fucoside fucohydrolase, encoded by LBUCD034_RS09895 or WP_014940453.1 or WP_044502671.1 or WP_014940531.1.
- CMP-N-acetyl-beta-neuraminate(2-) + alpha-N-acetylneuraminosyl-(2->3)-beta-D-galactosyl-(1->4)-beta-D-glucosylceramide(1-) <-> CMP + GD3 + proton in the cytoplasm. CMP-N-acetylneuraminate:alpha-N-acetylneuraminyl-2,3-beta-D-galactoside alpha-2,8-N-acetylneuraminyltransferase, encoded by LBUCD034_RS06245.
- alpha-N-Acetylneuraminyl-2,3-beta-D-galactosyl-R + CMP-N-acetyl-beta-neuraminate(2-) <-> alpha-N-Acetylneuraminyl-2,8-alpha-N-acetylneuraminyl-2,3-beta-D- galactosyl-R + CMP + proton in the cytoplasm. CMP-N-acetylneuraminate:alpha-N-acetylneuraminyl-2,3-beta-D-galactoside alpha-2,8-N-acetylneuraminyltransferase, encoded by LBUCD034_RS06245.
- N-acetylneuraminate + GT1b <-> GQ1 + Water in the cytoplasm. Acylneuraminyl hydrolase, encoded by LBUCD034_RS09795.
- N-acetylneuraminate + D-galactosyl-N-acylsphingosine + proton <-> N-Acetylneuraminyl-Galactosylceramide + Water in the cytoplasm. Acylneuraminyl hydrolase, encoded by LBUCD034_RS09795.
- ganglioside GM1 + Water <-> N-Acetyl-D-galactosaminyl-1,4-beta-N-acetylneuraminyl-2,3-alpha-D- galactosyl-1,4-beta-D-glucosylceramide + D-Galactose in the cytoplasm. D-Galactosyl-N-acetyl-D-galactosaminyl-(N-acetylneuraminyl)-D- galactosyl-D-glucosylceramide galactohydrolase, encoded by WP_014939569.1 or WP_014939568.1.

Genes: LBUCD034_RS09895, WP_014940453.1, WP_044502671.1, WP_014940531.1, LBUCD034_RS06245, LBUCD034_RS09795, WP_014939569.1, WP_014939568.1